Clusters of the STRING functional association network
Organism: Dickeya dadantii
Each line gives the genes, then the name.

ADM98190.1 (ISEch3 transposase); ADM99603.1 (ISEch4 transposase); yadQ (H(+)/Cl(-) exchange transporter clcA); ADN00631.1 (ISEch1 transposase); ADM99360.1 (ISEch3 transposase); ADM96296.1 (ISEch4 transposase); ADM96702.1 (Protein involved in (DEPRECATED) molecular function unknown and (DEPRE); ADM97863.1 (ISEch1 transposase); ADM99349.1 (ISEch1 transposase); ADM97230.1 (ISEch4 transposase); ADM97229.1 (ISEch1 transposase); ADM99954.1 (ISEch1 transposase); ADM98223.1 (Protein involved in (DEPRECATED) molecular function unknown, transport); ADM99528.1 (ISEch1 transposase); ADM99955.1 (Protein involved in (DEPRECATED) molecular function unknown and (DEPRE); ADN00632.1 (Protein involved in (DEPRECATED) molecular function unknown and (DEPRE); ADM96701.1 (Transposase); ADM97228.1 (Protein involved in (DEPRECATED) molecular function unknown and (DEPRE); ADM97862.1 (Protein involved in (DEPRECATED) molecular function unknown and (DEPRE); ADM98191.1 (IS and transposon-like protein) -> Mixed, incl. Transposase, IS116/IS110/IS902, and Transposase sub-family
ADM98190.1 (ISEch3 transposase); ADM99360.1 (ISEch3 transposase); ADM96296.1 (ISEch4 transposase); ADM96702.1 (Protein involved in (DEPRECATED) molecular function unknown and (DEPRE); ADM97863.1 (ISEch1 transposase); ADM99349.1 (ISEch1 transposase); ADM97230.1 (ISEch4 transposase); ADM99954.1 (ISEch1 transposase); ADM98223.1 (Protein involved in (DEPRECATED) molecular function unknown, transport); ADM99528.1 (ISEch1 transposase); ADM99955.1 (Protein involved in (DEPRECATED) molecular function unknown and (DEPRE); ADM96701.1 (Transposase); ADM97862.1 (Protein involved in (DEPRECATED) molecular function unknown and (DEPRE); ADM98191.1 (IS and transposon-like protein) -> Mixed, incl. Transposase sub-family, and Transposase, IS116/IS110/IS902
ADM99360.1 (ISEch3 transposase); ADM96296.1 (ISEch4 transposase); ADM99349.1 (ISEch1 transposase); ADM97230.1 (ISEch4 transposase); ADM98223.1 (Protein involved in (DEPRECATED) molecular function unknown, transport); ADM99528.1 (ISEch1 transposase) -> Transposase sub-family, and Sugar (and other) transporter
ADM97709.1 (Protein involved in (DEPRECATED) molecular function unknown and (DEPRE); ADM97707.1 (Protein involved in (DEPRECATED) molecular function unknown and (DEPRE); ADM97706.1 (Protein involved in (DEPRECATED) molecular function unknown, serine-ty); ADM97705.1 (Protein involved in (DEPRECATED) molecular function unknown and (DEPRE); ADM97708.1 (Transcriptional regulator-like protein) -> Mixed, incl. HipA, N-terminal subdomain 1, and Helix-turn-helix XRE-family like proteins
ADM97052.1 (Plasmid stabilization system protein); ADM97053.1 (DNA-damage-inducible protein J); ADM97055.1 (Protein involved in (DEPRECATED) molecular function unknown and (DEPRE); ADM97056.1 (Protein involved in (DEPRECATED) molecular function unknown and (DEPRE); ADM98577.1 (Hypothetical protein); ADM98576.1 (Integrase/recombinase); ADM98575.1 (Protein involved in (DEPRECATED) molecular function unknown and (DEPRE); ADM97969.1 (Plasmid stabilization system protein); ADM97970.1 (DNA-damage-inducible protein J); ADM97972.1 (Protein involved in (DEPRECATED) molecular function unknown and (DEPRE); ADM97054.1 (Protein involved in (DEPRECATED) molecular function unknown and (DEPRE); ADM97057.1 (Protein involved in (DEPRECATED) molecular function unknown and (DEPRE); ADM97058.1 (Putative recombinase); ADM97971.1 (Protein involved in (DEPRECATED) molecular function unknown and (DEPRE) -> Mixed, incl. Toxin-antitoxin system, RelE/ParE toxin family, and Arc-type ribbon-helix-helix
ADM98577.1 (Hypothetical protein); ADM98576.1 (Integrase/recombinase); ADM98575.1 (Protein involved in (DEPRECATED) molecular function unknown and (DEPRE); ADM97969.1 (Plasmid stabilization system protein); ADM97970.1 (DNA-damage-inducible protein J); ADM97972.1 (Protein involved in (DEPRECATED) molecular function unknown and (DEPRE); ADM97971.1 (Protein involved in (DEPRECATED) molecular function unknown and (DEPRE) -> Mixed, incl. Toxin-antitoxin system, RelE/ParE toxin family, and Toxin SymE-like
ADM97052.1 (Plasmid stabilization system protein); ADM97053.1 (DNA-damage-inducible protein J); ADM97055.1 (Protein involved in (DEPRECATED) molecular function unknown and (DEPRE); ADM97056.1 (Protein involved in (DEPRECATED) molecular function unknown and (DEPRE); ADM97054.1 (Protein involved in (DEPRECATED) molecular function unknown and (DEPRE); ADM97057.1 (Protein involved in (DEPRECATED) molecular function unknown and (DEPRE); ADM97058.1 (Putative recombinase) -> Mixed, incl. Toxin-antitoxin system, RelE/ParE toxin family, and DNA restriction-modification system
ADM99721.1 (Protein involved in (DEPRECATED) molecular function unknown and (DEPRE); ADM99720.1 (Protein involved in (DEPRECATED) molecular function unknown and (DEPRE); ADM99719.1 (Protein involved in (DEPRECATED) molecular function unknown and (DEPRE); yafN (Stability protein StbD); yafO (Protein involved in (DEPRECATED) molecular function unknown and (DEPRE); ADM99716.1 (Protein involved in (DEPRECATED) molecular function unknown and (DEPRE) -> Mixed, incl. Toxin-antitoxin complex
yfiL (Protein involved in (DEPRECATED) molecular function unknown and (DEPRE); ADM99653.1 (Protein involved in (DEPRECATED) molecular function unknown and (DEPRE); aroF (Phospho-2-dehydro-3-deoxyheptonate aldolase); aroH (Phospho-2-dehydro-3-deoxyheptonate aldolase); aroG (Phospho-2-dehydro-3-deoxyheptonate aldolase) -> DAHP synthase, class 1
ADM99179.1 (Protein involved in (DEPRECATED) molecular function unknown and (DEPRE); ADM99180.1 (Protein involved in (DEPRECATED) molecular function unknown and (DEPRE); ADM99181.1 (Putative deoxyribonuclease); ADM99182.1 (Protein involved in (DEPRECATED) molecular function unknown and (DEPRE); ADM99183.1 (Protein involved in (DEPRECATED) molecular function unknown and (DEPRE) -> Mixed, incl. Chitin binding, and Endonuclease/exonuclease/phosphatase superfamily
ADM98762.1 (Protein involved in (DEPRECATED) molecular function unknown and (DEPRE); ADM98759.1 (Hypothetical protein); ADM98758.1 (Replication gene B protein); ADM98756.1 (Repressor protein CI); ADM98757.1 (Protein involved in (DEPRECATED) molecular function unknown and (DEPRE) -> Mixed, incl. Protein of unknown function DUF2732, and Bacteriophage CI repressor, C-terminal
ADN00577.1 (Protein involved in (DEPRECATED) molecular function unknown and (DEPRE); ADN00576.1 (Protein involved in (DEPRECATED) molecular function unknown and (DEPRE); ADN00575.1 (Protein involved in (DEPRECATED) molecular function unknown and (DEPRE); ADN00574.1 (Protein involved in (DEPRECATED) molecular function unknown and (DEPRE); ADN00573.1 (Protein involved in (DEPRECATED) molecular function unknown and (DEPRE) -> Uncharacterized
anmK (anhydro-N-acetylmuramic acid kinase); glmS (L-glutamine:D-fructose-6-phosphate aminotransferase); glmU (Glucosamine-1-phosphate N-acetyltransferase); mpl (UDP-N-acetylmuramate:L-alanyl-gamma-D-glutamyl- meso-diaminopimelate l); mccF (Protein involved in response to drug, microcin transport and evasion o); nagZ (beta-N-acetylglucosaminidase); glmM (Phosphomannomutase / Phosphoglucosamine mutase); ADM99984.1 (Glucosamine kinase GpsK); ADM99985.1 (Glucosamine kinase GpsK); yfeU (Glucokinase regulatory protein); nagA (Protein involved in hydrolase activity, N-acetylglucosamine-6-phosphat); nagB (Glucosamine-6-phosphate deaminase) -> Mixed, incl. Peptidoglycan turnover, and Glucosamine kinase activity
glmS (L-glutamine:D-fructose-6-phosphate aminotransferase); glmU (Glucosamine-1-phosphate N-acetyltransferase); glmM (Phosphomannomutase / Phosphoglucosamine mutase); ADM99985.1 (Glucosamine kinase GpsK); nagA (Protein involved in hydrolase activity, N-acetylglucosamine-6-phosphat); nagB (Glucosamine-6-phosphate deaminase) -> Mixed, incl. N-acetylglucosamine metabolic process, and MobA-like NTP transferase
anmK (anhydro-N-acetylmuramic acid kinase); mpl (UDP-N-acetylmuramate:L-alanyl-gamma-D-glutamyl- meso-diaminopimelate l); mccF (Protein involved in response to drug, microcin transport and evasion o); nagZ (beta-N-acetylglucosaminidase); yfeU (Glucokinase regulatory protein) -> Peptidoglycan turnover
ppiC (Peptidyl-prolyl cis-trans isomerase C (rotamase C)); djlA (DnaJ-like membrane chaperone protein); ADN00088.1 (Protein involved in (DEPRECATED) molecular function unknown and (DEPRE); surA (Peptidyl-prolyl cis-trans isomerase (PPIase)); pdxA (4-hydroxy-L-threonine phosphate dehydrogenase, NAD-dependent); rsmA (S-adenosylmethionine-6-N',N'-adenosyl (rRNA) dimethyltransferase); apaG (Protein associated with Co2+ and Mg2+ efflux); apaH (Diadenosine tetraphosphatase); yibQ (Putative periplasmic protein); yibN (Predicted rhodanese-related sulfurtransferase); ybaV (Putative exported protein); ppiD (Protein involved in isomerase activity and protein folding); hupB (HU, DNA-binding transcriptional regulator, beta subunit); ADM97390.1 (Protein involved in (DEPRECATED) molecular function unknown and (DEPRE) -> Mixed, incl. Peptidyl-prolyl cis-trans isomerase, PpiC-type, and PdxA family
surA (Peptidyl-prolyl cis-trans isomerase (PPIase)); pdxA (4-hydroxy-L-threonine phosphate dehydrogenase, NAD-dependent); rsmA (S-adenosylmethionine-6-N',N'-adenosyl (rRNA) dimethyltransferase); apaG (Protein associated with Co2+ and Mg2+ efflux); apaH (Diadenosine tetraphosphatase) -> Mixed, incl. PdxA family, and SurA N-terminal domain
ppiC (Peptidyl-prolyl cis-trans isomerase C (rotamase C)); ybaV (Putative exported protein); ppiD (Protein involved in isomerase activity and protein folding); hupB (HU, DNA-binding transcriptional regulator, beta subunit); ADM97390.1 (Protein involved in (DEPRECATED) molecular function unknown and (DEPRE) -> Peptidyl-prolyl cis-trans isomerase, PpiC-type, and Histone-like DNA-binding protein
guaB (IMP dehydrogenase); guaA (GMP synthetase (glutamine aminotransferase)); cpdB (Protein involved in hydrolase activity, 2',3'-cyclic-nucleotide 2'-pho); relA (GTP pyrophosphokinase / Guanosine-3',5'-bis(diphosphate) 3'-pyrophosph); mazG (Nucleoside triphosphate pyrophosphohydrolase); cyaA (Protein involved in adenylate cyclase activity, nucleobase, nucleoside); yrfG (Predicted hydrolase); add (Protein involved in deaminase activity, adenosine deaminase activity, ); amn (AMP nucleosidase); ygdH (Protein involved in (DEPRECATED) molecular function unknown and (DEPRE); gpt (Guanine-xanthine phosphoribosyltransferase); indA (Indigoidine biosynthesis protein); cpdA (Icc protein); ADM99241.1 (Glutamine-hydrolyzing GMP synthase); yaiE (Conserved protein); udp (Uridine phosphorylase); purB (Adenylosuccinate lyase); guaC (GMP reductase); cpdA-2 (Icc protein); deoD (Protein involved in purine-nucleoside phosphorylase activity, catalyti); deoB (Phosphopentomutase); deoA (Thymidine phosphorylase); deoC (2-deoxyribose-5-phosphate aldolase, NAD(P)-linked); upp (Uracil phosphoribosyltransferase); codA (Cytosine deaminase); cyaB (Protein involved in adenylate cyclase activity, nucleobase, nucleoside); ADM97900.1 (Inosine-uridine preferring nucleoside hydrolase); ADM97899.1 (Inosine-uridine preferring nucleoside hydrolase); adk (Adenylate kinase); apt (Adenine phosphoribosyltransferase); ADM97960.1 (Glutamine amidotransferase, class I); cdd (Cytidine/deoxycytidine deaminase); udk (Protein involved in uridine kinase activity, ATP binding, kinase activ); yfbR (Nucleotidase); hpt (Protein involved in transferase activity, hypoxanthine phosphoribosylt); ushA (Protein involved in hydrolase activity, hydrolase activity, acting on ); ADM98787.1 (Guanine deaminase) -> Purine metabolism, and Pyrimidine nucleotide salvage
guaB (IMP dehydrogenase); guaA (GMP synthetase (glutamine aminotransferase)); cpdB (Protein involved in hydrolase activity, 2',3'-cyclic-nucleotide 2'-pho); yrfG (Predicted hydrolase); add (Protein involved in deaminase activity, adenosine deaminase activity, ); amn (AMP nucleosidase); ygdH (Protein involved in (DEPRECATED) molecular function unknown and (DEPRE); gpt (Guanine-xanthine phosphoribosyltransferase); indA (Indigoidine biosynthesis protein); ADM99241.1 (Glutamine-hydrolyzing GMP synthase); yaiE (Conserved protein); udp (Uridine phosphorylase); purB (Adenylosuccinate lyase); guaC (GMP reductase); deoD (Protein involved in purine-nucleoside phosphorylase activity, catalyti); deoB (Phosphopentomutase); deoA (Thymidine phosphorylase); deoC (2-deoxyribose-5-phosphate aldolase, NAD(P)-linked); upp (Uracil phosphoribosyltransferase); codA (Cytosine deaminase); ADM97900.1 (Inosine-uridine preferring nucleoside hydrolase); ADM97899.1 (Inosine-uridine preferring nucleoside hydrolase); adk (Adenylate kinase); apt (Adenine phosphoribosyltransferase); ADM97960.1 (Glutamine amidotransferase, class I); cdd (Cytidine/deoxycytidine deaminase); udk (Protein involved in uridine kinase activity, ATP binding, kinase activ); yfbR (Nucleotidase); hpt (Protein involved in transferase activity, hypoxanthine phosphoribosylt); ushA (Protein involved in hydrolase activity, hydrolase activity, acting on ); ADM98787.1 (Guanine deaminase) -> Purine metabolism, and Pyrimidine nucleotide salvage
guaB (IMP dehydrogenase); guaA (GMP synthetase (glutamine aminotransferase)); cpdB (Protein involved in hydrolase activity, 2',3'-cyclic-nucleotide 2'-pho); yrfG (Predicted hydrolase); add (Protein involved in deaminase activity, adenosine deaminase activity, ); amn (AMP nucleosidase); ygdH (Protein involved in (DEPRECATED) molecular function unknown and (DEPRE); gpt (Guanine-xanthine phosphoribosyltransferase); ADM99241.1 (Glutamine-hydrolyzing GMP synthase); yaiE (Conserved protein); purB (Adenylosuccinate lyase); guaC (GMP reductase); ADM97900.1 (Inosine-uridine preferring nucleoside hydrolase); ADM97899.1 (Inosine-uridine preferring nucleoside hydrolase); adk (Adenylate kinase); apt (Adenine phosphoribosyltransferase); ADM97960.1 (Glutamine amidotransferase, class I); hpt (Protein involved in transferase activity, hypoxanthine phosphoribosylt); ushA (Protein involved in hydrolase activity, hydrolase activity, acting on ); ADM98787.1 (Guanine deaminase) -> Purine metabolism
cpdB (Protein involved in hydrolase activity, 2',3'-cyclic-nucleotide 2'-pho); yrfG (Predicted hydrolase); add (Protein involved in deaminase activity, adenosine deaminase activity, ); amn (AMP nucleosidase); ygdH (Protein involved in (DEPRECATED) molecular function unknown and (DEPRE); yaiE (Conserved protein); purB (Adenylosuccinate lyase); ADM97900.1 (Inosine-uridine preferring nucleoside hydrolase); ADM97899.1 (Inosine-uridine preferring nucleoside hydrolase); adk (Adenylate kinase); apt (Adenine phosphoribosyltransferase); ushA (Protein involved in hydrolase activity, hydrolase activity, acting on ); ADM98787.1 (Guanine deaminase) -> Mixed, incl. AMP metabolic process, and 5-Nucleotidase/apyrase
yrfG (Predicted hydrolase); amn (AMP nucleosidase); ygdH (Protein involved in (DEPRECATED) molecular function unknown and (DEPRE); yaiE (Conserved protein); purB (Adenylosuccinate lyase); adk (Adenylate kinase); apt (Adenine phosphoribosyltransferase) -> AMP metabolic process, and LOG family
cpdB (Protein involved in hydrolase activity, 2',3'-cyclic-nucleotide 2'-pho); add (Protein involved in deaminase activity, adenosine deaminase activity, ); ADM97900.1 (Inosine-uridine preferring nucleoside hydrolase); ADM97899.1 (Inosine-uridine preferring nucleoside hydrolase); ushA (Protein involved in hydrolase activity, hydrolase activity, acting on ); ADM98787.1 (Guanine deaminase) -> 5-Nucleotidase/apyrase, and Uridine nucleosidase activity
guaB (IMP dehydrogenase); guaA (GMP synthetase (glutamine aminotransferase)); gpt (Guanine-xanthine phosphoribosyltransferase); ADM99241.1 (Glutamine-hydrolyzing GMP synthase); guaC (GMP reductase) -> GMP biosynthetic process, and GMP reductase complex
